# Phytohormone action > signalling peptides > NCRP (non-cysteine-rich-peptide) category > GLV/RGF/CLEL-peptide activity > RGF-peptide receptor (RGFR)

Organism: Oryza sativa Kitaake
Source: MapMan bin assignment (PLAZA 5.0)

Genes assigned to this bin (6):
OsKitaake09g139200, OsKitaake06g200800, OsKitaake08g196700, OsKitaake01g049500, OsKitaake05g051500, OsKitaake04g013400

Identifier: 11.10.1.8.2
Parent bin: Phytohormone action > signalling peptides > NCRP (non-cysteine-rich-peptide) category > GLV/RGF/CLEL-peptide activity
